# Degradation of flavonoids - Klebsiella oxytoca KONIH1
KEGG pathway kok00946
Organism: Klebsiella oxytoca KONIH1 (Prokaryotes > Bacteria > Enterobacteria > Klebsiella)
Projected from a reference pathway through KEGG orthologs, so not all of it need apply to this organism.
Class: Metabolism > Biosynthesis of other secondary metabolites

Flavonoids are polyphenolic compounds with the C6-C3-C6 skeleton structure. Natural flavonoids, including their O-glycoside and C-glycoside forms, are synthesized as plant secondary metabolites and thus ubiquitously found in foods of plant origin. Because of the potential health benefits of dietary flavonoids, there has been much interest in characterizing the involvement of gut microbiome and identifying key metabolites and their interactions. For example, equol metabolized from soy products is known to have estrogenic activity.

## Reactions
- Daidzin => Daidzein. Daidzin + H2O <=> Daidzein + beta-D-Glucose (R13051, EC 3.2.1.21). Catalysed by beta-glucosidase: KONIH1_17495, KONIH1_12165, KONIH1_19910.
- Genistin => Genistein. Genistin + H2O <=> Genistein + beta-D-Glucose (R13052, EC 3.2.1.21). Catalysed by beta-glucosidase: KONIH1_17495, KONIH1_12165, KONIH1_19910.
- Isoquercitrin => Quercetin. Isoquercitrin + H2O <=> Quercetin + beta-D-Glucose (R13065, EC 3.2.1.21). Catalysed by beta-glucosidase: KONIH1_17495, KONIH1_12165, KONIH1_19910.
- Naringenin 7-O-beta-D-glucoside => Naringenin. Naringenin 7-O-beta-D-glucoside + H2O <=> Naringenin + beta-D-Glucose (R13081, EC 3.2.1.21). Catalysed by beta-glucosidase: KONIH1_17495, KONIH1_12165, KONIH1_19910.
